Carbohydrate-active enzymes of one genome, by CAZy family (locus or protein name [GenBank protein]).
Glycoside Hydrolases (GH) in 34 proteins; GlycosylTransferases (GT) in 44 proteins; Polysaccharide Lyases (PL) in 1 proteins; Carbohydrate Esterases (CE) in 2 proteins; Carbohydrate-Binding Modules (CBM) in 7 proteins

GH3 (1): K8U54_01940 (NagZ) [UQY37225.1]
GH5 (2): K8U54_13425 [UQY32743.1]; K8U54_06745 [UQY36170.1]
GH13 (5): K8U54_00940 (TreC) [UQY35103.1]; K8U54_01390 [UQY37221.1]; K8U54_01280 [UQY35164.1]; K8U54_21415 (TreS) [UQY37385.1]; K8U54_01385 (TreS) [UQY35185.1]
GH15 (1): K8U54_02970 [UQY35472.1]
GH17 (1): K8U54_21960 [UQY34343.1]
GH17+GT2 (1): K8U54_04655 [UQY35787.1]
GH23 (4): K8U54_24955 [UQY37418.1]; K8U54_12870 [UQY32636.1]; K8U54_02010 [UQY35302.1]; K8U54_18540 (MltF) [UQY33699.1]
GH23+CBM50+CBM50+CBM50 (1): K8U54_23525 [UQY34636.1]
GH50 (2): K8U54_03990 [UQY37242.1]; K8U54_15035 [UQY33044.1]
GH73 (1): K8U54_02715 (FlgJ) [UQY35428.1]
GH77 (1): K8U54_01275 (MalQ) [UQY35163.1]
GH103 (2): K8U54_05480 (MltB) [UQY35938.1]; K8U54_04615 [UQY37247.1]
GH104 (3): K8U54_18090 [UQY33613.1]; K8U54_19280 [UQY33834.1]; K8U54_13430 [UQY32744.1]
GH186 (2): K8U54_16680 [UQY33350.1]; K8U54_03270 [UQY37234.1]
GHnc (2): K8U54_00760 (MltG) [UQY35068.1]; K8U54_05475 [UQY35937.1]
GT1 (1): K8U54_24090 [UQY34745.1]
GT2 (12): K8U54_08125 [UQY36432.1]; K8U54_22260 [UQY34399.1]; K8U54_08115 [UQY36430.1]; K8U54_04715 [UQY35798.1]; K8U54_08160 [UQY37281.1]; K8U54_03275 (MdoH) [UQY35527.1]; K8U54_08155 [UQY36438.1]; K8U54_14870 (MdoH) [UQY33013.1]; K8U54_01310 [UQY35170.1]; K8U54_20615 [UQY34084.1]; K8U54_12265 [UQY32519.1]; K8U54_06885 [UQY36198.1]
GT4 (6): K8U54_22280 [UQY34403.1]; K8U54_22460 [UQY34436.1]; K8U54_08205 [UQY36447.1]; K8U54_08120 [UQY36431.1]; K8U54_04150 [UQY35691.1]; K8U54_08170 [UQY36440.1]
GT5 (1): K8U54_01265 (GlgA) [UQY35161.1]
GT9 (2): K8U54_08210 (WaaC) [UQY36448.1]; K8U54_08215 (WaaF) [UQY36449.1]
GT19 (1): K8U54_04390 (LpxB) [UQY35736.1]
GT20 (1): K8U54_00385 (GgpS) [UQY35001.1]
GT26 (2): K8U54_20610 [UQY34083.1]; K8U54_20600 [UQY34081.1]
GT28 (1): K8U54_05170 (MurG) [UQY35884.1]
GT30 (1): K8U54_08060 (WaaA) [UQY36421.1]
GT35 (1): K8U54_01435 [UQY35193.1]
GT51 (3): K8U54_15290 (MrcB) [UQY33089.1]; K8U54_12065 [UQY37178.1]; K8U54_10850 (MtgA) [UQY36950.1]
GT84+GH189+GH94 (1): K8U54_01030 [UQY35119.1]
GT89 (1): K8U54_06340 [UQY36099.1]
GT104 (1): K8U54_00420 (EarP) [UQY35007.1]
GT119 (2): K8U54_05175 (FtsW) [UQY35885.1]; K8U54_05485 (RodA) [UQY37257.1]
GT121 (1): K8U54_08105 [UQY37280.1]
GTnc (3): K8U54_20640 [UQY34089.1]; K8U54_23925 [UQY34715.1]; K8U54_06345 [UQY36100.1]
GTnc+GT2 (1): K8U54_00925 [UQY35100.1]
PL5 (1): K8U54_06925 [UQY36206.1]
CE4 (1): K8U54_10305 (PuuE) [UQY36845.1]
CE11 (1): K8U54_05140 (LpxC) [UQY35879.1]
CBM48+GH13 (3): K8U54_01290 (GlgX) [UQY35166.1]; K8U54_01270 (TreZ) [UQY35162.1]; K8U54_01380 (GlgB) [UQY35184.1]
CBM50 (3): K8U54_07795 [UQY37277.1]; K8U54_04290 [UQY35717.1]; K8U54_10170 [UQY36819.1]

The entry described above is Pseudomonas fulva ZJU1.